# Sulfur metabolism - Phaethon lepturus (White-tailed tropicbird)
KEGG pathway plet00920
Organism: Phaethon lepturus (White-tailed tropicbird) (Eukaryotes > Animals > Birds > other Neoaves)
The steps and any description are KEGG's general ones. This genome's genes are matched to them by orthology.
Class: Metabolism > Energy metabolism

## Reactions
Sulfate <=> Adenylyl sulfate. ATP + Sulfate <=> Diphosphate + Adenylyl sulfate (R00529, EC 2.7.7.4). Catalysed by 3'-phosphoadenosine 5'-phosphosulfate synthase: PAPSS2 (104622115), PAPSS1 (104622323).
Adenylyl sulfate => 3'-Phosphoadenylyl sulfate. ATP + Adenylyl sulfate <=> ADP + 3'-Phosphoadenylyl sulfate (R00509, EC 2.7.1.25). Catalysed by 3'-phosphoadenosine 5'-phosphosulfate synthase: PAPSS2, PAPSS1.
3'-Phosphoadenylyl sulfate => Adenylyl sulfate. 3'-Phosphoadenylyl sulfate + H2O <=> Adenylyl sulfate + Orthophosphate (R00508, EC 3.1.3.7). Catalysed by 3'(2'), 5'-bisphosphate nucleotidase: BPNT1 (104627257); Golgi-resident PAP phosphatase: BPNT2 (104615230).
Hydrogen sulfide => S-Sulfanylglutathione. Hydrogen sulfide + Glutathione + Quinone <=> S-Sulfanylglutathione + Hydroquinone (R11929, EC 1.8.5.8). Catalysed by eukaryotic sulfide quinone oxidoreductase: SQOR (104614666).
Methanethiol => Hydrogen sulfide. Methanethiol + Oxygen + H2O <=> Hydrogen sulfide + Formaldehyde + Hydrogen peroxide (R01851, EC 1.8.3.4). Catalysed by methanethiol oxidase: 104614578, 104618032, SELENBP1 (104618205).
Thiosulfate => Sulfite. Thiosulfate + Cyanide ion <=> Sulfite + Thiocyanate (R01931, EC 2.8.1.1). Catalysed by thiosulfate/3-mercaptopyruvate sulfurtransferase: MPST (104615245).
